Organism: Venturia effusa. Proteins placed by automatic annotation (unreviewed entries).

Member: tRNA 4-demethylwyosine synthase (AdoMet-dependent) (EC 4.1.3.44). Genes: FKW77_002055 (A0A517LBZ2)
  N(1)-methylguanosine(37) in tRNA(Phe) + pyruvate + S-adenosyl-L-methionine = 4-demethylwyosine(37) in tRNA(Phe) + 5'-deoxyadenosine + L-methionine + CO2 + H2O [RHEA:36347]
Member: tRNA(Phe) [7-(3-amino-3-carboxypropyl)wyosine(37)-O]-methyltransferase (EC 2.1.1.290); tRNA(Phe) {7-[3-amino-3-(methoxycarbonyl)propyl]wyosine(37)-N}-methoxycarbonyltransferase (EC 2.3.1.231). Genes: FKW77_007802 (A0A517LCN0)
  7-[(3S)-3-amino-3-carboxypropyl]wyosine(37) in tRNA(Phe) + S-adenosyl-L-methionine = 7-[(3S)-(3-amino-3-methoxycarbonyl)propyl]wyosine(37) in tRNA(Phe) + S-adenosyl-L-homocysteine [RHEA:36903]
  7-[(3S)-(3-amino-3-methoxycarbonyl)propyl]wyosine(37) in tRNA(Phe) + S-adenosyl-L-methionine + CO2 = wybutosine(37) in tRNA(Phe) + S-adenosyl-L-homocysteine + 2 H(+) [RHEA:37119]

Pathway: wybutosine-tRNA(Phe) biosynthesis (trna modification) in Venturia effusa.
